Organism: Rubrobacter taiwanensis. Proteins placed by automatic annotation (unreviewed entries).

Sub-pathway: sulfite from sulfate
Step 1 of 3: sulfate adenylyltransferase (EC 2.7.7.4). Genes: sat (E0L93_02060, A0A4R1BRB8)
  sulfate + ATP + H(+) = adenosine 5'-phosphosulfate + diphosphate [RHEA:18133]
Step 2 of 3: adenylyl-sulfate kinase (EC 2.7.1.25). Genes: cysC (E0L93_02070, A0A4V2NX95)
  adenosine 5'-phosphosulfate + ATP = 3'-phosphoadenylyl sulfate + ADP + H(+) [RHEA:24152]

Pathway: hydrogen sulfide biosynthesis (sulfur metabolism) in Rubrobacter taiwanensis.
